Carbohydrate-active enzymes of one genome, by CAZy family (locus or protein name [GenBank protein]).
Glycoside Hydrolases (GH) in 60 proteins; GlycosylTransferases (GT) in 44 proteins; Carbohydrate Esterases (CE) in 5 proteins; Carbohydrate-Binding Modules (CBM) in 12 proteins

GH1 (2): LFT43_03295 [UKA63462.1]; LFT43_15355 [UKA61918.1]
GH2 (1): LFT43_03290 (UidA) [UKA63461.1]
GH3 (4): LFT43_14495 [UKA61765.1]; LFT43_13930 [UKA64865.1]; LFT43_18735 [UKA62552.1]; LFT43_08180 [UKA64358.1]
GH4 (1): LFT43_06230 [UKA64007.1]
GH10 (1): LFT43_16320 (fragment) [UKA62093.1]
GH13 (8): LFT43_02980 (TreS) [UKA63407.1]; LFT43_02975 [UKA64737.1]; LFT43_15065 (TreY) [UKA61863.1]; LFT43_08485 [UKA64414.1]; LFT43_15060 (TreZ) [UKA61862.1]; LFT43_03395 [UKA64740.1]; LFT43_15645 [UKA61975.1]; LFT43_01415 [UKA64719.1]
GH15 (4): LFT43_09890 [UKA64671.1]; LFT43_04765 [UKA63740.1]; LFT43_17495 [UKA62318.1]; LFT43_18815 [UKA62566.1]
GH18 (1): LFT43_05810 [UKA63927.1]
GH20 (1): LFT43_20150 [UKA62811.1]
GH25 (2): LFT43_13470 [UKA61580.1]; LFT43_13450 [UKA61576.1]
GH27+CBM51 (1): LFT43_09435 [UKA64589.1]
GH31 (1): LFT43_04770 [UKA63741.1]
GH32 (7): LFT43_01220 [UKA63095.1]; LFT43_16170 (fragment) [UKA62066.1]; LFT43_03160 [UKA63435.1]; LFT43_16175 (fragment) [UKA62067.1]; LFT43_05985 [UKA63961.1]; LFT43_03170 [UKA63437.1]; LFT43_08725 [UKA64457.1]
GH35 (1): LFT43_14340 [UKA61739.1]
GH36 (2): LFT43_09390 [UKA64581.1]; LFT43_17070 [UKA62235.1]
GH38 (1): LFT43_04050 [UKA63605.1]
GH42 (1): LFT43_17035 [UKA62228.1]
GH63 (1): LFT43_09205 (fragment) [UKA64545.1]
GH65 (1): LFT43_01105 [UKA63075.1]
GH66 (1): LFT43_03415 [UKA63484.1]
GH68 (1): LFT43_05990 [UKA63962.1]
GH76 (1): LFT43_02115 [UKA63256.1]
GH77 (1): LFT43_00770 (MalQ) [UKA63011.1]
GH88 (1): LFT43_08840 [UKA64477.1]
GH130 (2): LFT43_17730 [UKA62360.1]; LFT43_17740 [UKA62362.1]
GH165 (1): LFT43_03140 [UKA63431.1]
GH176 (2): LFT43_16180 [UKA62068.1]; LFT43_08235 [UKA64368.1]
GH184 (1): LFT43_14150 [UKA61702.1]
GH188 (2): LFT43_09270 [UKA64558.1]; LFT43_14585 (fragment) [UKA61778.1]
GHnc (1): LFT43_02555 [UKA63335.1]
GT1 (3): LFT43_09840 [UKA64661.1]; LFT43_14435 [UKA61755.1]; LFT43_10465 (fragment) [UKA64817.1]
GT2 (16): LFT43_13525 [UKA61591.1]; LFT43_04100 [UKA63614.1]; LFT43_10930 [UKA61126.1]; LFT43_15105 [UKA64885.1]; LFT43_02550 [UKA63334.1]; LFT43_02240 [UKA63278.1]; LFT43_13505 [UKA61587.1]; LFT43_13520 [UKA61590.1]; LFT43_09630 [UKA64808.1]; LFT43_13135 [UKA61517.1]; LFT43_00065 [UKA62885.1]; LFT43_08645 [UKA64444.1]; LFT43_13550 [UKA64859.1]; LFT43_13495 [UKA61585.1]; LFT43_05820 [UKA63929.1]; LFT43_13510 [UKA61588.1]
GT4 (11): LFT43_15035 (MshA) [UKA61857.1]; LFT43_06410 [UKA64039.1]; LFT43_10550 [UKA61053.1]; LFT43_10455 [UKA61037.1]; LFT43_16405 [UKA62109.1]; LFT43_11095 (GlgA) [UKA61155.1]; LFT43_09805 [UKA64654.1]; LFT43_16415 [UKA62111.1]; LFT43_05020 [UKA63789.1]; LFT43_16185 [UKA62069.1]; LFT43_10460 [UKA61038.1]
GT20 (1): LFT43_03050 [UKA63416.1]
GT26 (1): LFT43_13140 [UKA61518.1]
GT28 (1): LFT43_07545 (MurG) [UKA64244.1]
GT35 (2): LFT43_02970 (GlgP) [UKA63406.1]; LFT43_11895 (GlgP) [UKA61306.1]
GT39 (1): LFT43_05690 [UKA63906.1]
GT51 (2): LFT43_17110 [UKA62243.1]; LFT43_17515 [UKA62322.1]
GT119 (3): LFT43_07540 (FtsW) [UKA64243.1]; LFT43_00175 [UKA62906.1]; LFT43_00105 [UKA62893.1]
GTnc (2): LFT43_05640 [UKA64766.1]; LFT43_16410 [UKA62110.1]
CE4+GT2 (1): LFT43_09835 [UKA64660.1]
CE9 (1): LFT43_13055 (NagA) [UKA61503.1]
CE14 (1): LFT43_05525 (McA) [UKA63879.1]
CEnc+CBM61+CBM61 (2): LFT43_19825 [UKA62753.1]; LFT43_06370 [UKA64033.1]
CBM48+GH13 (3): LFT43_15070 (GlgX) [UKA61864.1]; LFT43_02985 [UKA63408.1]; LFT43_02960 (GlgX) [UKA63404.1]
CBM50 (3): LFT43_15755 [UKA61991.1]; LFT43_15665 [UKA61979.1]; LFT43_13605 [UKA61606.1]
CBM50+CBM50+CBM50 (1): LFT43_07470 [UKA64231.1]
CBM67+GH78 (2): LFT43_08185 [UKA64359.1]; LFT43_03280 [UKA63459.1]

The entry described above is Arthrobacter sp. FW306-04-A.